Fatty acids biosynthesis in Methylomusa anaerophila MMFC1

Genome GCF_003966895.1 (Negativicutes); 9 of 15 orthologous groups present.

- AccC, Biotin carboxylase (COG0439; EC 6.3.4.14): MAMMFC1_RS00050 (WP_126305527.1, 416 aa)
  N(6)-biotinyl-L-lysyl-[protein] + hydrogencarbonate + ATP = N(6)-carboxybiotinyl-L-lysyl-[protein] + ADP + phosphate + H(+)
- FabD, Malonyl CoA-acyl carrier protein transacylase (COG0331; EC 2.3.1.39): MAMMFC1_RS15925 (WP_126309442.1, 783 aa), MAMMFC1_RS20435 (WP_126310248.1, 755 aa), MAMMFC1_RS20655 (WP_126310280.1, 285 aa)
  holo-[ACP] + malonyl-CoA = malonyl-[ACP] + CoA
- FabH, 3-oxoacyl-[acyl-carrier-protein] synthase III (COG0332; EC 2.3.1.41;EC 2.3.1.180): MAMMFC1_RS03905 (WP_126306655.1, 332 aa), MAMMFC1_RS13740 (WP_126309046.1, 331 aa), MAMMFC1_RS19435 (WP_269471849.1, 338 aa)
  a fatty acyl-[ACP] + malonyl-[ACP] + H(+) = a 3-oxoacyl-[ACP] + holo-[ACP] + CO2; malonyl-[ACP] + acetyl-CoA + H(+) = 3-oxobutanoyl-[ACP] + CO2 + CoA
- FabG, 3-oxoacyl-[acyl-carrier-protein] reductase (COG1028; EC 1.1.1.100): MAMMFC1_RS00420 (WP_126305592.1, 2301 aa), MAMMFC1_RS07955 (WP_126307991.1, 255 aa), MAMMFC1_RS14270 (WP_126309142.1, 253 aa), MAMMFC1_RS15680 (WP_126309366.1, 258 aa), MAMMFC1_RS15685 (WP_126309368.1, 239 aa), MAMMFC1_RS15835 (WP_126309415.1, 69 aa), MAMMFC1_RS15950 (WP_126309448.1, 3747 aa), MAMMFC1_RS15955 (WP_126309450.1, 4444 aa), MAMMFC1_RS15970 (WP_126309456.1, 3680 aa), MAMMFC1_RS19425 (WP_126310086.1, 247 aa), MAMMFC1_RS20345 (WP_158618829.1, 6993 aa), MAMMFC1_RS20380 (WP_126310239.1, 2097 aa), MAMMFC1_RS20385 (WP_126310240.1, 3241 aa), MAMMFC1_RS20425 (WP_126310246.1, 3854 aa), MAMMFC1_RS20430 (WP_126310247.1, 2264 aa), MAMMFC1_RS20545 (WP_232035849.1, 5033 aa), MAMMFC1_RS20550 (WP_158618834.1, 3421 aa), MAMMFC1_RS20555 (WP_126310260.1, 4417 aa), MAMMFC1_RS20635 (WP_126310276.1, 5126 aa), MAMMFC1_RS22065 (WP_197723861.1, 7951 aa), MAMMFC1_RS22530 (WP_126310275.1, 9197 aa)
  a (3R)-hydroxyacyl-[ACP] + NADP(+) = a 3-oxoacyl-[ACP] + NADPH + H(+)
- FabA, 3-hydroxymyristoyl/3-hydroxydecanoyl-[acyl carrier protein] dehydratase (COG0764; EC 4.2.1.59): MAMMFC1_RS11065 (WP_197723803.1, 143 aa)
  a (3R)-hydroxyacyl-[ACP] = a (2E)-enoyl-[ACP] + H2O
- FabB, 3-oxoacyl-[acyl-carrier-protein] synthase (COG0304; EC 2.3.1.41): MAMMFC1_RS07200 (WP_126307741.1, 462 aa), MAMMFC1_RS07940 (WP_126307985.1, 430 aa), MAMMFC1_RS07945 (WP_158618690.1, 420 aa), MAMMFC1_RS19410 (WP_126310083.1, 414 aa), MAMMFC1_RS20645 (WP_126310278.1, 409 aa)
  a fatty acyl-[ACP] + malonyl-[ACP] + H(+) = a 3-oxoacyl-[ACP] + holo-[ACP] + CO2
- CaiD, Enoyl-CoA hydratase/carnithine racemase (COG1024; EC 4.2.1.17;EC 4.2.1.149): MAMMFC1_RS15940 (WP_126310659.1, 254 aa), MAMMFC1_RS15980 (WP_126309460.1, 249 aa), MAMMFC1_RS20600 (WP_158618835.1, 1388 aa), MAMMFC1_RS20605 (WP_126310270.1, 254 aa), MAMMFC1_RS21885 (WP_126310232.1, 3997 aa), MAMMFC1_RS22530 (WP_126310275.1, 9197 aa)
  (1) a 4-saturated-(3S)-3-hydroxyacyl-CoA = a (3E)-enoyl-CoA + H2O. (2) a (3S)-3-hydroxyacyl-CoA = a (2E)-enoyl-CoA + H2O; (R)-carnitinyl-CoA = crotonobetainyl-CoA + H2O
- CaiA, Acyl-CoA dehydrogenase (COG1960; EC 1.3.99.-): MAMMFC1_RS17410 (WP_126309737.1, 377 aa)
- AcpP, Acyl carrier protein (COG0236): MAMMFC1_RS00415 (WP_126305591.1, 2472 aa), MAMMFC1_RS00420 (WP_126305592.1, 2301 aa), MAMMFC1_RS07195 (WP_126307739.1, 84 aa), MAMMFC1_RS07935 (WP_126307983.1, 78 aa), MAMMFC1_RS08330 (WP_158618696.1, 82 aa), MAMMFC1_RS13905 (WP_126309079.1, 3038 aa), MAMMFC1_RS15945 (WP_126309446.1, 2902 aa), MAMMFC1_RS15950 (WP_126309448.1, 3747 aa), MAMMFC1_RS15955 (WP_126309450.1, 4444 aa), MAMMFC1_RS15960 (WP_126309452.1, 1877 aa), MAMMFC1_RS15965 (WP_126309454.1, 1189 aa), MAMMFC1_RS15970 (WP_126309456.1, 3680 aa), MAMMFC1_RS19420 (WP_126310085.1, 78 aa), MAMMFC1_RS20340 (WP_197723858.1, 1177 aa), MAMMFC1_RS20345 (WP_158618829.1, 6993 aa), MAMMFC1_RS20380 (WP_126310239.1, 2097 aa), MAMMFC1_RS20385 (WP_126310240.1, 3241 aa), MAMMFC1_RS20425 (WP_126310246.1, 3854 aa), MAMMFC1_RS20430 (WP_126310247.1, 2264 aa), MAMMFC1_RS20440 (WP_126310249.1, 2360 aa), MAMMFC1_RS20545 (WP_232035849.1, 5033 aa), MAMMFC1_RS20550 (WP_158618834.1, 3421 aa), MAMMFC1_RS20555 (WP_126310260.1, 4417 aa), MAMMFC1_RS20600 (WP_158618835.1, 1388 aa), MAMMFC1_RS20615 (WP_126310272.1, 3806 aa), MAMMFC1_RS20625 (WP_126310274.1, 1189 aa), MAMMFC1_RS20635 (WP_126310276.1, 5126 aa), MAMMFC1_RS20650 (WP_126310279.1, 81 aa), MAMMFC1_RS21885 (WP_126310232.1, 3997 aa), MAMMFC1_RS22065 (WP_197723861.1, 7951 aa), MAMMFC1_RS22530 (WP_126310275.1, 9197 aa), MAMMFC1_RS22735 (WP_269471844.1, 1281 aa)
Not found in this genome: AccA (COG0825), AccB (COG0511), AccD (COG0777), FabI (COG0623), PaaJ (COG0183), FadB (COG1250)
